Pyrimidine catabolism in Bacillus koreensis DSM 16467
Subsystem of EMBL GEMs Bacillus koreensis DSM 16467, a genome-scale metabolic model of Bacillus koreensis DSM 16467. It holds 3 reactions and 2 genes.
The model file names no subsystems; reactions are grouped by the subsystem or pathway that their identifiers have in BiGG, VMH, KEGG or MetaCyc, so a group may be only a fragment of its pathway.

1. Dihydropyrimidinase (5,6-dihydrouracil) (DHPM1), EC 3.5.2.2
   5,6-dihydrouracil + H2O => H+ + N-Carbamoyl-beta-alanine  (cytosol)

2. B-ureidopropionase (UPPN), EC 3.5.1.6
   2 H+ + H2O + N-Carbamoyl-beta-alanine => Beta-Alanine + CO2 + Ammonium  (cytosol)
   Genes: WP_053401450.1

3. Dihydrouracil dehydrogenase (NADP) (DURAD), EC 1.3.1.2
   5,6-dihydrouracil + NADP+ <=> H+ + NADPH + Uracil  (cytosol)
   Genes: WP_053402208.1